# Pentose and glucuronate interconversions - Qipengyuania citrea
KEGG pathway qci00040
Organism: Qipengyuania citrea (Prokaryotes > Bacteria > Alphaproteobacteria > Qipengyuania)
Derived from the reference map by orthology, which does not show that the pathway is active here.
Class: Metabolism > Carbohydrate metabolism

## Reactions
UDP-glucose <=> UDP-glucuronate. UDP-glucose + H2O + 2 NAD+ <=> UDP-glucuronate + 2 NADH + 2 H+ (R00286, EC 1.1.1.22). Catalysed by UDPglucose 6-dehydrogenase: NCF85_04455, NCF85_07665.
D-Glucose 1-phosphate => UDP-glucose. UTP + D-Glucose 1-phosphate <=> Diphosphate + UDP-glucose (R00289, EC 2.7.7.9). Catalysed by UTP--glucose-1-phosphate uridylyltransferase: galU (NCF85_16450).
D-Xylonolactone <=> D-Xylonate. D-Xylonolactone + H2O <=> D-Xylonate (R02427, EC 3.1.1.110). Catalysed by xylono-1,5-lactonase: NCF85_07990.
D-Ribulose 5-phosphate <=> D-Xylulose 5-phosphate (R01529, EC 5.1.3.1). Catalysed by ribulose-phosphate 3-epimerase: rpe (NCF85_16220).
